Clusters of the STRING functional association network
Organism: Bombyx mori

Histone H3-K9 demethylation, and Dioxygenase: E9JTY1_BOMMO, H9J6A3_BOMMO, H9JPW4_BOMMO, H9JPW7_BOMMO, H9JYE3_BOMMO
Mixed, incl. Myc-type, basic helix-loop-helix (bHLH) domain, and Hairy Orange: ASH2, E(spl)mbeta, H9IUH0_BOMMO, H9IUH1_BOMMO, H9IUH2_BOMMO, Ase, BmEts2, H9J503_BOMMO, H9J5M8_BOMMO, Sage, H9J798_BOMMO, H9J9C8_BOMMO, Grf, H9JFU3_BOMMO, H9JJ24_BOMMO, H9JK81_BOMMO, H9JPB7_BOMMO
Myc-type, basic helix-loop-helix (bHLH) domain, and Negative regulation of response to alcohol: ASH2, E(spl)mbeta, H9J9C8_BOMMO, Grf, H9JFU3_BOMMO
Hairy Orange, and Axonogenesis involved in innervation: Ase, H9J503_BOMMO, H9J798_BOMMO, H9JJ24_BOMMO, H9JK81_BOMMO
C-terminal region of MMR_HSR1 domain, and DRG Family Regulatory Proteins, Tma46: H9IZ07_BOMMO, H9J6V7_BOMMO, H9J6V8_BOMMO, H9JC86_BOMMO, H9JPZ9_BOMMO
Mixed, incl. Cell-cell signaling by wnt, and Smoothened signaling pathway: H9IS63_BOMMO, H9IT86_BOMMO, H9IT87_BOMMO, H9IT88_BOMMO, H9IUC3_BOMMO, H9IUW8_BOMMO, H9IW37_BOMMO, H9IW81_BOMMO, H9IYL2_BOMMO, H9IZB2_BOMMO, H9IZL5_BOMMO, H9J1V8_BOMMO, H9J257_BOMMO, H9J4V4_BOMMO, Ci, H9J4Z4_BOMMO, H9J549_BOMMO, H9J877_BOMMO, H9J8D2_BOMMO, smo, H9J912_BOMMO, H9J9F2_BOMMO, H9J9F3_BOMMO, H9JA59_BOMMO, H9JAS8_BOMMO, H9JBL9_BOMMO, H9JBR4_BOMMO, H9JC89_BOMMO, H9JC90_BOMMO, H9JCY6_BOMMO, H9JCY7_BOMMO, H9JD06_BOMMO, H9JD07_BOMMO, H9JD95_BOMMO, H9JDI3_BOMMO, H9JEI9_BOMMO, H9JFN9_BOMMO, H9JGA5_BOMMO, H9JH88_BOMMO, H9JI24_BOMMO, H9JLI2_BOMMO, H9JP30_BOMMO, H9JPM8_BOMMO, H9JRL8_BOMMO, H9JRM9_BOMMO, H9JSD8_BOMMO, H9JSM3_BOMMO, Hh, H9JSV7_BOMMO, H9JSV8_BOMMO, H9JSW0_BOMMO, H9JV65_BOMMO, H9JVL7_BOMMO, H9JW73_BOMMO, H9JWR7_BOMMO, CKIalpha, M4B151_BOMMO, WNT-1
Mixed, incl. Wnt signaling pathway, and Beta-catenin phosphorylation cascade: H9IS63_BOMMO, H9IT86_BOMMO, H9IT87_BOMMO, H9IUC3_BOMMO, H9IUW8_BOMMO, H9IW37_BOMMO, H9IW81_BOMMO, H9IYL2_BOMMO, H9IZB2_BOMMO, H9IZL5_BOMMO, H9J549_BOMMO, H9J877_BOMMO, H9J8D2_BOMMO, smo, H9J912_BOMMO, H9J9F2_BOMMO, H9J9F3_BOMMO, H9JA59_BOMMO, H9JAS8_BOMMO, H9JBR4_BOMMO, H9JC89_BOMMO, H9JC90_BOMMO, H9JCY6_BOMMO, H9JCY7_BOMMO, H9JD06_BOMMO, H9JD07_BOMMO, H9JD95_BOMMO, H9JDI3_BOMMO, H9JEI9_BOMMO, H9JFN9_BOMMO, H9JI24_BOMMO, H9JP30_BOMMO, H9JPM8_BOMMO, H9JRM9_BOMMO, H9JSD8_BOMMO, H9JSV7_BOMMO, H9JSV8_BOMMO, H9JSW0_BOMMO, H9JV65_BOMMO, H9JVL7_BOMMO, H9JW73_BOMMO, H9JWR7_BOMMO, CKIalpha, M4B151_BOMMO, WNT-1
Cell-cell signaling by wnt, and Beta-catenin phosphorylation cascade: H9IUC3_BOMMO, H9IUW8_BOMMO, H9IW37_BOMMO, H9IW81_BOMMO, H9IYL2_BOMMO, H9IZB2_BOMMO, H9IZL5_BOMMO, H9J549_BOMMO, H9J877_BOMMO, H9J8D2_BOMMO, smo, H9J912_BOMMO, H9J9F2_BOMMO, H9J9F3_BOMMO, H9JAS8_BOMMO, H9JBR4_BOMMO, H9JC89_BOMMO, H9JC90_BOMMO, H9JCY6_BOMMO, H9JCY7_BOMMO, H9JD95_BOMMO, H9JDI3_BOMMO, H9JEI9_BOMMO, H9JFN9_BOMMO, H9JI24_BOMMO, H9JPM8_BOMMO, H9JSD8_BOMMO, H9JV65_BOMMO, H9JVL7_BOMMO, H9JW73_BOMMO, H9JWR7_BOMMO, CKIalpha, M4B151_BOMMO, WNT-1
Wnt signaling pathway, and WIF domain: H9IUW8_BOMMO, H9IZB2_BOMMO, H9IZL5_BOMMO, H9J549_BOMMO, H9J8D2_BOMMO, smo, H9J912_BOMMO, H9J9F2_BOMMO, H9J9F3_BOMMO, H9JCY7_BOMMO, H9JD95_BOMMO, H9JDI3_BOMMO, H9JPM8_BOMMO, H9JW73_BOMMO, H9JWR7_BOMMO, WNT-1
Wnt receptor activity, and Found in Wnt-1: H9IUW8_BOMMO, H9IZB2_BOMMO, H9IZL5_BOMMO, H9J549_BOMMO, smo, H9J912_BOMMO, H9JCY7_BOMMO, H9JD95_BOMMO, H9JW73_BOMMO, H9JWR7_BOMMO, WNT-1
Wnt receptor activity, and Found in Wnt-1: H9IUW8_BOMMO, H9J549_BOMMO, smo, H9J912_BOMMO, WNT-1
Mixed, incl. Beta-catenin phosphorylation cascade, and Repression of WNT target genes: H9IUC3_BOMMO, H9IW37_BOMMO, H9IW81_BOMMO, H9IYL2_BOMMO, H9J877_BOMMO, H9JAS8_BOMMO, H9JBR4_BOMMO, H9JC89_BOMMO, H9JC90_BOMMO, H9JEI9_BOMMO, H9JFN9_BOMMO, H9JI24_BOMMO, H9JSD8_BOMMO, H9JV65_BOMMO, H9JVL7_BOMMO, CKIalpha
Mixed, incl. Repression of WNT target genes, and Histone H4-K8 acetylation: H9IUC3_BOMMO, H9IW37_BOMMO, H9IYL2_BOMMO, H9J877_BOMMO, H9JBR4_BOMMO, H9JSD8_BOMMO, H9JV65_BOMMO
Beta-catenin destruction complex, and Negative regulation of actin nucleation: H9IW81_BOMMO, H9JC89_BOMMO, H9JC90_BOMMO, H9JFN9_BOMMO, H9JVL7_BOMMO, CKIalpha
Mixed, incl. PET Domain, and Positive regulation of axon guidance: H9IT86_BOMMO, H9IT87_BOMMO, H9JA59_BOMMO, H9JD06_BOMMO, H9JD07_BOMMO, H9JP30_BOMMO, H9JRM9_BOMMO, H9JSV7_BOMMO, H9JSV8_BOMMO, H9JSW0_BOMMO
PET Domain, and DIX domain: H9JA59_BOMMO, H9JP30_BOMMO, H9JRM9_BOMMO, H9JSV8_BOMMO, H9JSW0_BOMMO
Smoothened signaling pathway, and Hedgehog amino-terminal signalling domain: H9IT88_BOMMO, H9J257_BOMMO, H9J4V4_BOMMO, Ci, H9J4Z4_BOMMO, H9JBL9_BOMMO, H9JGA5_BOMMO, H9JH88_BOMMO, H9JLI2_BOMMO, H9JRL8_BOMMO, H9JSM3_BOMMO, Hh
Hedgehog signaling complex, and Protein sequestering activity: H9J257_BOMMO, H9J4V4_BOMMO, Ci, H9JBL9_BOMMO, H9JH88_BOMMO, H9JLI2_BOMMO, H9JRL8_BOMMO
Mixed, incl. Transport of RCbl within the body, and Regulation of TLR by endogenous ligand: H9ISX6_BOMMO, H9IVH6_BOMMO, H9IWW3_BOMMO, H9IX34_BOMMO, H9IYP9_BOMMO, H9IZ47_BOMMO, H9IZH6_BOMMO, Lpr, H9IZL1_BOMMO, H9J138_BOMMO, H9J1W1_BOMMO, H9J1W6_BOMMO, H9J2A9_BOMMO, H9J3S0_BOMMO, Ldlr, H9JCZ3_BOMMO, H9JD84_BOMMO, H9JFH4_BOMMO, H9JH20_BOMMO, H9JHU2_BOMMO, H9JJ98_BOMMO, SCRB4, H9JM02_BOMMO, H9JNS3_BOMMO, H9JP12_BOMMO, H9JQP6_BOMMO, H9JQP7_BOMMO, H9JR22_BOMMO, H9JRS9_BOMMO, H9JRT0_BOMMO, H9JT17_BOMMO, H9JUX8_BOMMO, ApoLp-II/I, SCRB15, H9JVS7_BOMMO, H9JW43_BOMMO, H9JW44_BOMMO, H9JW45_BOMMO, H9JWH9_BOMMO, H9JWI0_BOMMO, H9JWJ2_BOMMO, H9JWJ3_BOMMO, H9JX95_BOMMO, H9JX96_BOMMO, H9JX97_BOMMO, Vgr, H9JX99_BOMMO, VG
Mixed, incl. Transport of RCbl within the body, and Regulation of TLR by endogenous ligand: H9IWW3_BOMMO, H9IX34_BOMMO, H9IYP9_BOMMO, H9IZ47_BOMMO, H9IZH6_BOMMO, Lpr, H9IZL1_BOMMO, H9J138_BOMMO, H9J3S0_BOMMO, H9JCZ3_BOMMO, H9JD84_BOMMO, H9JFH4_BOMMO, H9JJ98_BOMMO, SCRB4, H9JP12_BOMMO, H9JQP6_BOMMO, H9JQP7_BOMMO, H9JR22_BOMMO, H9JT17_BOMMO, H9JUX8_BOMMO, ApoLp-II/I, SCRB15, H9JVS7_BOMMO, H9JW43_BOMMO, H9JW44_BOMMO, H9JW45_BOMMO, H9JWH9_BOMMO, H9JWI0_BOMMO, H9JX95_BOMMO, H9JX96_BOMMO, H9JX97_BOMMO, Vgr, H9JX99_BOMMO, VG
Mixed, incl. Regulation of TLR by endogenous ligand, and Transport of RCbl within the body: H9IWW3_BOMMO, H9IX34_BOMMO, H9IYP9_BOMMO, H9IZ47_BOMMO, H9IZH6_BOMMO, Lpr, H9IZL1_BOMMO, H9J138_BOMMO, H9JCZ3_BOMMO, H9JD84_BOMMO, H9JJ98_BOMMO, SCRB4, H9JQP6_BOMMO, H9JQP7_BOMMO, H9JR22_BOMMO, H9JT17_BOMMO, H9JUX8_BOMMO, ApoLp-II/I, SCRB15, H9JW43_BOMMO, H9JW44_BOMMO, H9JW45_BOMMO, H9JWH9_BOMMO, H9JWI0_BOMMO, H9JX97_BOMMO
Mixed, incl. Regulation of TLR by endogenous ligand, and Transport of RCbl within the body: H9IWW3_BOMMO, H9IZ47_BOMMO, H9IZH6_BOMMO, Lpr, H9IZL1_BOMMO, H9J138_BOMMO, H9JCZ3_BOMMO, H9JD84_BOMMO, H9JJ98_BOMMO, SCRB4, H9JQP6_BOMMO, H9JQP7_BOMMO, H9JR22_BOMMO, H9JUX8_BOMMO, ApoLp-II/I, SCRB15, H9JWH9_BOMMO, H9JWI0_BOMMO, H9JX97_BOMMO
Mixed, incl. Nucleoid, and Mitochondrial transcription initiation: H9IY17_BOMMO, H9JD96_BOMMO, H9JDF8_BOMMO, H9JDP0_BOMMO, H9JDX5_BOMMO, H9JGA7_BOMMO, H9JHD2_BOMMO, H9JIK9_BOMMO, H9JQR3_BOMMO, H9JR52_BOMMO, H9JUA8_BOMMO
Regulation of TLR by endogenous ligand, and Transport of RCbl within the body: H9IZH6_BOMMO, Lpr, H9J138_BOMMO, H9JCZ3_BOMMO, H9JD84_BOMMO, H9JJ98_BOMMO, SCRB4, H9JR22_BOMMO, H9JUX8_BOMMO, ApoLp-II/I, SCRB15, H9JWH9_BOMMO, H9JWI0_BOMMO
Regulation of TLR by endogenous ligand, and AP-1 adaptor complex binding: H9IZH6_BOMMO, H9JCZ3_BOMMO, H9JD84_BOMMO, H9JJ98_BOMMO, H9JUX8_BOMMO, ApoLp-II/I, H9JWH9_BOMMO, H9JWI0_BOMMO
Mitochondrial transcription, and Error-free translesion synthesis: H9IY17_BOMMO, H9JD96_BOMMO, H9JHD2_BOMMO, H9JQR3_BOMMO, H9JR52_BOMMO, H9JUA8_BOMMO
Polysaccharide deacetylase, and Chromatin insulator sequence binding: H9IX34_BOMMO, H9IYP9_BOMMO, H9JT17_BOMMO, H9JW43_BOMMO, H9JW44_BOMMO, H9JW45_BOMMO
Mixed, incl. Transport of RCbl within the body, and Karyogamy: H9JFH4_BOMMO, H9JVS7_BOMMO, H9JX95_BOMMO, H9JX96_BOMMO, Vgr, H9JX99_BOMMO
Mixed, incl. ECM proteoglycans, and Positive regulation of protein tyrosine kinase activity: H9ISX6_BOMMO, H9IVH6_BOMMO, H9J1W1_BOMMO, H9J1W6_BOMMO, Ldlr, H9JH20_BOMMO, H9JHU2_BOMMO, H9JM02_BOMMO, H9JNS3_BOMMO, H9JRS9_BOMMO, H9JRT0_BOMMO, H9JWJ3_BOMMO
Mixed, incl. ECM proteoglycans, and Extracellular domain of unknown function in nidogen (entactin) and hypothetical proteins.: H9IVH6_BOMMO, H9J1W1_BOMMO, H9J1W6_BOMMO, Ldlr, H9JM02_BOMMO, H9JRT0_BOMMO, H9JWJ3_BOMMO
Positive regulation of protein tyrosine kinase activity, and Kringle: H9ISX6_BOMMO, H9JH20_BOMMO, H9JHU2_BOMMO, H9JNS3_BOMMO, H9JRS9_BOMMO
Mixed, incl. Mannosyl-glycoprotein endo-beta-N-acetylglucosaminidase activity, and Von Willebrand factor (vWF) type C domain: H9IS95_BOMMO, H9IVR0_BOMMO, H9IW48_BOMMO, H9J5V5_BOMMO, H9J848_BOMMO, H9J849_BOMMO, H9JAR0_BOMMO, H9JAR7_BOMMO, H9JCB1_BOMMO, H9JN96_BOMMO, H9JP74_BOMMO, H9JPS7_BOMMO, H9JUD6_BOMMO, H9JVD2_BOMMO, H9JVE3_BOMMO
Von Willebrand factor (vWF) type C domain, and Serine/threonine phosphatases, family 2C, catalytic domain: H9IW48_BOMMO, H9J5V5_BOMMO, H9JAR0_BOMMO, H9JAR7_BOMMO, H9JCB1_BOMMO
Mixed, incl. Mannosyl-glycoprotein endo-beta-N-acetylglucosaminidase activity, and Rtf2 RING-finger: H9J848_BOMMO, H9J849_BOMMO, H9JP74_BOMMO, H9JPS7_BOMMO, H9JUD6_BOMMO, H9JVE3_BOMMO
Mitochondrial DNA replication, and glycyl-tRNA aminoacylation: H9JDF8_BOMMO, H9JDP0_BOMMO, H9JDX5_BOMMO, H9JGA7_BOMMO, H9JIK9_BOMMO
Mostly uncharacterized, incl. Helix-turn-helix motif, and Female somatic sex determination: H9IXZ1_BOMMO, Bmap-A, Ap, H9IZE2_BOMMO, Or-3, Dsx, Fng, H9JJE2_BOMMO, H9JJE3_BOMMO, H9JJU6_BOMMO, Otu, Or-30, Sxl, H9JV35_BOMMO, en, INV
Mixed, incl. Helix-turn-helix motif, and Pre-NOTCH Processing in Golgi: H9IXZ1_BOMMO, Bmap-A, Ap, Fng, en, INV
Mixed, incl. Female somatic sex determination, and 7tm Odorant receptor: Or-3, Dsx, Otu, Or-30, Sxl
DNA packaging complex, and Insect cuticle protein: BmorCPR6, BmorCPR13, BmorCPR20, BmorCPR21, BmorCPR32, BmorCPR33, BmorCPR71, BmorCPR92, BmorCPR95, BmorCPR96, BmorCPR104, E9N022_BOMMO, CPR93, CPR45, CPR103, H9IUV0_BOMMO, H9IWD2_BOMMO, H9IWD3_BOMMO, CPR5, H9J049_BOMMO, H9J0G9_BOMMO, H9J252_BOMMO, H9J2C4_BOMMO, H9J4B0_BOMMO, H9J4B1_BOMMO, H9J4B2_BOMMO, H9J4B3_BOMMO, H9J635_BOMMO, H9JA23_BOMMO, H9JC81_BOMMO, H9JDU8_BOMMO, H9JFR6_BOMMO, H9JG07_BOMMO, H9JHB6_BOMMO, H9JHH1_BOMMO, H9JI79_BOMMO, H9JIE7_BOMMO, CPH2, H9JL48_BOMMO, H9JL71_BOMMO, H9JL72_BOMMO, H9JMF7_BOMMO, H9JMF8_BOMMO, H9JMK3_BOMMO, H9JQJ2_BOMMO, CPR51, CPR15, H9JUP2_BOMMO, H9JVH5_BOMMO, BMWCP11
Mixed, incl. Brahma complex, and RMTs methylate histone arginines: BmorCPR6, BmorCPR13, BmorCPR32, BmorCPR33, H9IUV0_BOMMO, H9IWD2_BOMMO, H9IWD3_BOMMO, H9J049_BOMMO, H9J0G9_BOMMO, H9J252_BOMMO, H9J2C4_BOMMO, H9J4B0_BOMMO, H9J4B2_BOMMO, H9J4B3_BOMMO, H9J635_BOMMO, H9JA23_BOMMO, H9JC81_BOMMO, H9JDU8_BOMMO, H9JFR6_BOMMO, H9JG07_BOMMO, H9JHB6_BOMMO, H9JHH1_BOMMO, H9JI79_BOMMO, H9JIE7_BOMMO, H9JL48_BOMMO, H9JL71_BOMMO, H9JL72_BOMMO, H9JMF7_BOMMO, H9JMF8_BOMMO, H9JMK3_BOMMO, H9JQJ2_BOMMO, CPR15, H9JUP2_BOMMO, H9JVH5_BOMMO
